Pathway: One carbon pool by folate - Rickettsia oklahomensis
KEGG pathway rof00670
Organism: Rickettsia oklahomensis (Prokaryotes > Bacteria > Alphaproteobacteria > Rickettsia)
Genes are placed on KEGG's reference pathway by orthology. The organism may not use every step.
Only part of this genome's gene assignments is listed here.
Class: Metabolism > Metabolism of cofactors and vitamins

C1-unit interconversion, prokaryotes (module M00140, partly present)
(1) Tetrahydrofolate <=> 5,10-Methylenetetrahydrofolate. 5,10-Methylenetetrahydrofolate + Glycine + H2O <=> Tetrahydrofolate + L-Serine (R00945, EC 2.1.2.1). Catalysed by glycine hydroxymethyltransferase: glyA (AAGW17_00705).
(2) 5,10-Methylenetetrahydrofolate <=> 5,10-Methenyltetrahydrofolate. 5,10-Methylenetetrahydrofolate + NADP+ <=> 5,10-Methenyltetrahydrofolate + NADPH (R01220, EC 1.5.1.5). Catalysed by methylenetetrahydrofolate dehydrogenase (NADP+) / methenyltetrahydrofolate cyclohydrolase: folD (AAGW17_04535).
(3) 5,10-Methenyltetrahydrofolate <=> 10-Formyltetrahydrofolate. 5,10-Methenyltetrahydrofolate + H2O <=> 10-Formyltetrahydrofolate + H+ (R01655, EC 3.5.4.9). Catalysed by methylenetetrahydrofolate dehydrogenase (NADP+) / methenyltetrahydrofolate cyclohydrolase: folD.
(4) 10-Formyltetrahydrofolate <=> Tetrahydrofolate. Reaction R00943.

Further reactions
  5,10-Methylenetetrahydrofolate <=> Tetrahydrofolate. 5,10-Methylenetetrahydrofolate + dUMP + NADPH + H+ <=> Tetrahydrofolate + dTMP + NADP+ (R06613, EC 2.1.1.148). Catalysed by thymidylate synthase (FAD): thyX (AAGW17_03220).

Other genes on the map
  lpdA (AAGW17_01055): dihydrolipoyl dehydrogenase [K00382; EC 1.8.1.4]
  lpdA (AAGW17_04660): dihydrolipoyl dehydrogenase [K00382; EC 1.8.1.4]
